# Protein homeostasis > ubiquitin-proteasome system > 26S proteasome > 20S core particle > beta-type components

Organism: Salvia bowleyana
Source: MapMan bin assignment (PLAZA 5.0)

Protein homeostasis > ubiquitin-proteasome system > 26S proteasome > 20S core particle > beta-type components > component beta type-1 (1):
- SalBow6G4635

Protein homeostasis > ubiquitin-proteasome system > 26S proteasome > 20S core particle > beta-type components > component beta type-2 (1):
- SalBow2G2722

Protein homeostasis > ubiquitin-proteasome system > 26S proteasome > 20S core particle > beta-type components > component beta type-3 (1):
- SalBow7G1033

Protein homeostasis > ubiquitin-proteasome system > 26S proteasome > 20S core particle > beta-type components > component beta type-4 (1):
- SalBow2G2299

Protein homeostasis > ubiquitin-proteasome system > 26S proteasome > 20S core particle > beta-type components > component beta type-5 (1):
- SalBow1G2866

Protein homeostasis > ubiquitin-proteasome system > 26S proteasome > 20S core particle > beta-type components > component beta type-6 (2):
SalBow5G2585 SalBow5G5391

Protein homeostasis > ubiquitin-proteasome system > 26S proteasome > 20S core particle > beta-type components > component beta type-7 (1):
- SalBow1G6795

Identifier: 19.2.5.1.2
Parent bin: Protein homeostasis > ubiquitin-proteasome system > 26S proteasome > 20S core particle
Child terms with annotated genes: Protein homeostasis > ubiquitin-proteasome system > 26S proteasome > 20S core particle > beta-type components > component beta type-1 (1); Protein homeostasis > ubiquitin-proteasome system > 26S proteasome > 20S core particle > beta-type components > component beta type-2 (1); Protein homeostasis > ubiquitin-proteasome system > 26S proteasome > 20S core particle > beta-type components > component beta type-3 (1); Protein homeostasis > ubiquitin-proteasome system > 26S proteasome > 20S core particle > beta-type components > component beta type-4 (1); Protein homeostasis > ubiquitin-proteasome system > 26S proteasome > 20S core particle > beta-type components > component beta type-5 (1); Protein homeostasis > ubiquitin-proteasome system > 26S proteasome > 20S core particle > beta-type components > component beta type-6 (2); Protein homeostasis > ubiquitin-proteasome system > 26S proteasome > 20S core particle > beta-type components > component beta type-7 (1)
